Mineral absorption - Ursus americanus (American black bear)
KEGG pathway uar04978
Organism: Ursus americanus (American black bear) (Eukaryotes > Animals > Mammals > Carnivora)
Projected from a reference pathway through KEGG orthologs, so not all of it need apply to this organism.
Class: Organismal Systems > Digestive system

## Interactions and regulation (reference wiring, genes placed by orthology)
Key: -> activation, -| inhibition, => induced expression, =| repressed expression, --- binding, -+- dissociation, ..> indirect effect, -/- lost interaction, ... state change.
Calcitriol --- VDR
VDR => SLC34A2/SLC34A1/SLC34A3; TRPV6; S100G; ATP2B1 group (ATP2B1, ATP2B4, ATP2B3, ATP2B2); SLC8A2/SLC8A3/SLC8A1
Calcium cation --- S100G
S100G -+- Calcium cation
Copper --- 123798427 [MT1_2] group (123798427 [MT1_2], 123798428 [MT1_2], 123798429 [MT1_2], 123800247 [MT1_2])
123798427 [MT1_2] group --- Zinc cation
SLC40A1 --- HEPHL1/HEPH
Fe3+ --- 123788389 [TF]/123788391 [TF]
Copper --- ATOX1/123802100 [ATOX1]

## Genes
HMOX1 (123780691): heme oxygenase 1 isoform X1 [K00510; EC 1.14.14.18]
123784340: ferritin heavy chain [K00522; EC 1.16.3.1]
FTH1 (123785001): ferritin heavy chain [K00522; EC 1.16.3.1]
123786682: ferritin heavy chain-like [K00522; EC 1.16.3.1]
123787651: ferritin heavy chain-like [K00522; EC 1.16.3.1]
123787658: ferritin heavy chain-like [K00522; EC 1.16.3.1]
123787659: ferritin heavy chain-like [K00522; EC 1.16.3.1]
123787663: ferritin heavy chain-like [K00522; EC 1.16.3.1]
123796902: ferritin heavy chain-like [K00522; EC 1.16.3.1]
FXYD2 (123792608): sodium/potassium-transporting ATPase subunit gamma-like isoform X1 [K01538]
ATP1A2 (123783365): sodium/potassium-transporting ATPase subunit alpha-2 [K01539; EC 7.2.2.13]
123783612: sodium/potassium-transporting ATPase subunit alpha-4 [K01539; EC 7.2.2.13]
ATP1A1 (123795027): sodium/potassium-transporting ATPase subunit alpha-1 [K01539; EC 7.2.2.13]
ATP1A3 (123798066): sodium/potassium-transporting ATPase subunit alpha-3 [K01539; EC 7.2.2.13]
ATP1B3 (123788438): sodium/potassium-transporting ATPase subunit beta-3 [K01540]
ATP1B2 (123792133): sodium/potassium-transporting ATPase subunit beta-2 isoform X1 [K01540]
ATP1B1 (123792376): sodium/potassium-transporting ATPase subunit beta-1 [K01540]
ATP1B4 (123803404): LOW QUALITY PROTEIN: protein ATP1B4 [K01540]
TRPV6 (123788847): transient receptor potential cation channel subfamily V member 6 [K04975]
TRPM6 (123781501): transient receptor potential cation channel subfamily M member 6 isoform X1 [K04981; EC 2.7.11.1]
TRPM7 (123801864): transient receptor potential cation channel subfamily M member 7 [K04982; EC 2.7.11.1]
CLCN2 (123778926): chloride channel 2 [K05011]
SLC6A19 (123799100): sodium-dependent neutral amino acid transporter B(0)AT1 [K05334]
SLC8A2 (123776293): sodium/calcium exchanger 2 [K05849]
SLC8A3 (123799033): sodium/calcium exchanger 3 isoform X1 [K05849]
SLC8A1 (123799801): sodium/calcium exchanger 1 isoform X1 [K05849]
ATP2B1 (123780781): plasma membrane calcium-transporting ATPase 1 isoform X1 [K05850; EC 7.2.2.10]
ATP2B4 (123785713): plasma membrane calcium-transporting ATPase 4 isoform X1 [K05850; EC 7.2.2.10]
ATP2B3 (123795574): LOW QUALITY PROTEIN: plasma membrane calcium-transporting ATPase 3 [K05850; EC 7.2.2.10]
ATP2B2 (123799209): plasma membrane calcium-transporting ATPase 2 isoform X1 [K05850; EC 7.2.2.10]
123802100: copper chaperone [K07213]
ATOX1 (123803682): copper chaperone [K07213]
CYBRD1 (123780793): plasma membrane ascorbate-dependent reductase CYBRD1 [K08370; EC 7.2.1.3]
VDR (123794808): vitamin D3 receptor [K08539]
SLC9A3 (123799111): sodium/hydrogen exchanger 3 isoform X1 [K12040]
FTL (123776229): ferritin light chain [K13625]
123778411: ferritin light chain-like [K13625]
123786147: LOW QUALITY PROTEIN: ferritin light chain-like [K13625]
123786748: ferritin light chain-like [K13625]
123792904: LOW QUALITY PROTEIN: ferritin light chain-like [K13625]
123797979: LOW QUALITY PROTEIN: ferritin light chain-like [K13625]
123798382: ferritin light chain-like [K13625]
SLC26A3 (123788719): chloride anion exchanger [K14078]
SLC5A1 (123788198): sodium/glucose cotransporter 1 [K14158]
SLC46A1 (123776874): proton-coupled folate transporter [K14613]
SLC34A2 (123775824): sodium-dependent phosphate transport protein 2B [K14683]
SLC34A1 (123791646): sodium-dependent phosphate transport protein 2A isoform X1 [K14683]
SLC34A3 (123796308): LOW QUALITY PROTEIN: sodium-dependent phosphate transport protein 2C [K14683]
SLC40A1 (123798132): solute carrier family 40 member 1 [K14685]
SLC31A1 (123788057): high affinity copper uptake protein 1 [K14686]
SLC30A1 (123785828): zinc transporter 1 [K14688]
SLC26A6 (123779892): solute carrier family 26 member 6 isoform X1 [K14704]
SLC26A9 (123785850): solute carrier family 26 member 9 [K14706]
SLC39A4 (123779355): zinc transporter ZIP4 [K14710]
S100G (123779652): protein S100-G [K14734]
HEPHL1 (123787897): ferroxidase HEPHL1 [K14735; EC 1.16.3.1]
HEPH (123797282): LOW QUALITY PROTEIN: hephaestin-like [K14735; EC 1.16.3.1]
123788389: inhibitor of carbonic anhydrase-like isoform X1 [K14736]
123788391: LOW QUALITY PROTEIN: serotransferrin-like [K14736]
STEAP1 (123789315): metalloreductase STEAP1 [K14737; EC 1.16.1.-]
STEAP2 (123789314): metalloreductase STEAP2 isoform X1 [K14738; EC 1.16.1.-]
123798427: metallothionein-2 [K14739]
123798428: metallothionein-1 [K14739]
123798429: metallothionein-1 [K14739]
123800247: metallothionein-2E-like [K14739]
ATP7B (123791880): copper-transporting ATPase 2 isoform X1 [K17686; EC 7.2.2.8]
ATP7A (123794869): copper-transporting ATPase 1 isoform X1 [K17686; EC 7.2.2.8]
SLC11A2 (123794746): natural resistance-associated macrophage protein 2 isoform X1 [K21398]
HMOX2 (123783810): heme oxygenase 2 [K21418; EC 1.14.14.18]
